Organism: Asparagus officinalis
Source: MapMan bin assignment (PLAZA 5.0)

Genes assigned to this bin (2):
- evm.TU.AsparagusV1_02.2271.V1.1
- evm.TU.AsparagusV1_04.3317.V1.1

MapMan bin: External stimuli response > light > UV-B light > transcriptional regulator (HY5)
Identifier: 26.1.3.2
Parent bin: External stimuli response > light > UV-B light
